Chorismate biosynthesis in Tomitella fengzijianii

Class: Metabolic intermediate biosynthesis. Proteins placed by automatic annotation (unreviewed entries).

Sub-pathway: chorismate from D-erythrose 4-phosphate and phosphoenolpyruvate
Step 1 of 7: 3-deoxy-7-phosphoheptulonate synthase (EC 2.5.1.54). Genes: FO059_07035 (A0A516X220), FO059_11885 (A0A516X496)
  D-erythrose 4-phosphate + phosphoenolpyruvate + H2O = 7-phospho-2-dehydro-3-deoxy-D-arabino-heptonate + phosphate [RHEA:14717]
Step 2 of 7: 3-dehydroquinate synthase (EC 4.2.3.4). Genes: aroB (FO059_09205, A0A516X309)
  7-phospho-2-dehydro-3-deoxy-D-arabino-heptonate = 3-dehydroquinate + phosphate [RHEA:21968]
Step 3 of 7: 3-dehydroquinate dehydratase (EC 4.2.1.10). Genes: aroQ (FO059_09200, A0A516X337)
  3-dehydroquinate = 3-dehydroshikimate + H2O [RHEA:21096]
Step 5 of 7: shikimate kinase (EC 2.7.1.71). Genes: aroK (FO059_09210, A0A516X324)
  shikimate + ATP = 3-phosphoshikimate + ADP + H(+) [RHEA:13121]
Step 6 of 7: 3-phosphoshikimate 1-carboxyvinyltransferase (EC 2.5.1.19). Genes: aroA (FO059_13825, A0A516X567)
  3-phosphoshikimate + phosphoenolpyruvate = 5-O-(1-carboxyvinyl)-3-phosphoshikimate + phosphate [RHEA:21256]
Step 7 of 7: chorismate synthase (EC 4.2.3.5). Genes: aroC (FO059_09215, A0A516X492)
  5-O-(1-carboxyvinyl)-3-phosphoshikimate = chorismate + phosphate [RHEA:21020]
